Organism: Galdieria sulphuraria. Proteins placed by automatic annotation (unreviewed entries).

Sub-pathway: L-histidine from 5-phospho-alpha-D-ribose 1-diphosphate
Step 1 of 9: ATP phosphoribosyltransferase (EC 2.4.2.17). Genes: Gasu_17210 (M2Y527)
  1-(5-phospho-beta-D-ribosyl)-ATP + diphosphate = 5-phospho-alpha-D-ribose 1-diphosphate + ATP [RHEA:18473]
Step 2 of 9: phosphoribosyl-ATP diphosphatase (EC 3.6.1.31). Genes: Gasu_00190 (M2XQX4)
  1-(5-phospho-beta-D-ribosyl)-ATP + H2O = 1-(5-phospho-beta-D-ribosyl)-5'-AMP + diphosphate + H(+) [RHEA:22828]
Step 3 of 9: phosphoribosyl-AMP cyclohydrolase (EC 3.5.4.19). Genes: Gasu_11050 (M2Y6R4)
  1-(5-phospho-beta-D-ribosyl)-5'-AMP + H2O = 1-(5-phospho-beta-D-ribosyl)-5-[(5-phospho-beta-D-ribosylamino)methylideneamino]imidazole-4-carboxamide [RHEA:20049]
Step 5 of 9: imidazole glycerol-phosphate synthase (EC 4.3.2.10). Genes: Gasu_03320 (M2X7P6)
  5-[(5-phospho-1-deoxy-D-ribulos-1-ylimino)methylamino]-1-(5-phospho-beta-D-ribosyl)imidazole-4-carboxamide + L-glutamine = D-erythro-1-(imidazol-4-yl)glycerol 3-phosphate + 5-amino-1-(5-phospho-beta-D-ribosyl)imidazole-4-carboxamide + L-glutamate + H(+) [RHEA:24793]
Step 5 of 9: imidazole glycerol-phosphate synthase (EC 4.3.2.10); glutaminase (EC 3.5.1.2). Genes: Gasu_40470 (M2XET9)
  5-[(5-phospho-1-deoxy-D-ribulos-1-ylimino)methylamino]-1-(5-phospho-beta-D-ribosyl)imidazole-4-carboxamide + L-glutamine = D-erythro-1-(imidazol-4-yl)glycerol 3-phosphate + 5-amino-1-(5-phospho-beta-D-ribosyl)imidazole-4-carboxamide + L-glutamate + H(+) [RHEA:24793]
  L-glutamine + H2O = L-glutamate + NH4(+) [RHEA:15889]

Not placed at a step:
Other members. Genes: Gasu_26080 (M2W2U7), Gasu_22460 (M2XJQ2)

Pathway: L-histidine biosynthesis (amino-acid biosynthesis) in Galdieria sulphuraria.
